Organism: Moorena bouillonii PNG. Proteins placed by automatic annotation (unreviewed entries).

Sub-pathway: 2-amino-4-hydroxy-6-hydroxymethyl-7,8-dihydropteridine diphosphate from 7,8-dihydroneopterin triphosphate
Step 3 of 4: dihydroneopterin aldolase (EC 4.1.2.25). Genes: BJP37_09235 (A0A1U7NB78)
  7,8-dihydroneopterin = 6-hydroxymethyl-7,8-dihydropterin + glycolaldehyde [RHEA:10540]
Step 4 of 4: 2-amino-4-hydroxy-6-hydroxymethyldihydropteridine diphosphokinase (EC 2.7.6.3). Genes: BJP37_14540 (A0A1U7N287), BJP37_06395 (A0A1U7NB10)
  6-hydroxymethyl-7,8-dihydropterin + ATP = (7,8-dihydropterin-6-yl)methyl diphosphate + AMP + H(+) [RHEA:11412]

Sub-pathway: 7,8-dihydrofolate from 2-amino-4-hydroxy-6-hydroxymethyl-7,8-dihydropteridine diphosphate and 4-aminobenzoate
Step 1 of 2: dihydropteroate synthase (EC 2.5.1.15). Genes: BJP37_21380 (A0A1U7NBT5)
  (7,8-dihydropterin-6-yl)methyl diphosphate + 4-aminobenzoate = 7,8-dihydropteroate + diphosphate [RHEA:19949]

Pathway: tetrahydrofolate biosynthesis (cofactor biosynthesis) in Moorena bouillonii PNG.
